# Nitrotoluene degradation - Enterobacter bugandensis
KEGG pathway ebg00633
Organism: Enterobacter bugandensis (Prokaryotes > Bacteria > Enterobacteria > Enterobacter)
Projected from a reference pathway through KEGG orthologs, so not all of it need apply to this organism.
Class: Metabolism > Xenobiotics biodegradation and metabolism

Reactions:
- Trinitrotoluene => 4-Hydroxylamino-2,6-dinitrotoluene. Trinitrotoluene + 2 NADPH + 2 H+ <=> 4-Hydroxylamino-2,6-dinitrotoluene + 2 NADP+ + H2O (R08014, EC 1.-.-.-). Catalysed by nitroreductase: nfsA (FAI37_22355); nitroreductase / dihydropteridine reductase: nfsB (FAI37_01010).
- Trinitrotoluene => 4-Hydroxylamino-2,6-dinitrotoluene. Trinitrotoluene + 2 NADH + 2 H+ <=> 4-Hydroxylamino-2,6-dinitrotoluene + 2 NAD+ + H2O (R08017, EC 1.-.-.-). Catalysed by nitroreductase: nfsA; nitroreductase / dihydropteridine reductase: nfsB.
- Trinitrotoluene => 2-Hydroxylamino-4,6-dinitrotoluene. Trinitrotoluene + 2 NADH + 2 H+ <=> 2-Hydroxylamino-4,6-dinitrotoluene + 2 NAD+ + H2O (R08042, EC 1.-.-.-). Catalysed by nitroreductase: nfsA; nitroreductase / dihydropteridine reductase: nfsB.
